# Acarbose and validamycin biosynthesis - Microvirga terrae
KEGG pathway mtez00525
Organism: Microvirga terrae (Prokaryotes > Bacteria > Alphaproteobacteria > Microvirga)
Projected from a reference pathway through KEGG orthologs, so not all of it need apply to this organism.
Only part of this genome's gene assignments is listed here.
Class: Metabolism > Biosynthesis of other secondary metabolites

[Reactions]
D-Glucose 1-phosphate => dTDP-glucose. dTTP + D-Glucose 1-phosphate <=> Diphosphate + dTDP-glucose (R02328, EC 2.7.7.24). Catalysed by glucose-1-phosphate thymidylyltransferase: HPT29_003565, rfbA (HPT29_017850).
dTDP-glucose => dTDP-4-oxo-6-deoxy-D-glucose. dTDP-glucose <=> dTDP-4-oxo-6-deoxy-D-glucose + H2O (R06513, EC 4.2.1.46). Catalysed by dTDP-glucose 4,6-dehydratase: rfbB (HPT29_017860).
